Chorismate biosynthesis in Methanotorris igneus Kol 5

Class: Metabolic intermediate biosynthesis. Proteins placed by automatic annotation (unreviewed entries).

Sub-pathway: chorismate from D-erythrose 4-phosphate and phosphoenolpyruvate
Step 3 of 7: 3-dehydroquinate dehydratase (EC 4.2.1.10). Genes: aroD (Metig_0330, F6BAS2)
  3-dehydroquinate = 3-dehydroshikimate + H2O [RHEA:21096]
Step 4 of 7: shikimate dehydrogenase (NADP(+)) (EC 1.1.1.25). Genes: aroE (Metig_0364, F6BB35)
  shikimate + NADP(+) = 3-dehydroshikimate + NADPH + H(+) [RHEA:17737]
Step 5 of 7: shikimate kinase (EC 2.7.1.71). Genes: aroK (Metig_1327, F6BER7)
  shikimate + ATP = 3-phosphoshikimate + ADP + H(+) [RHEA:13121]
Step 6 of 7: 3-phosphoshikimate 1-carboxyvinyltransferase (EC 2.5.1.19). Genes: aroA (Metig_0303, F6BAP5)
  3-phosphoshikimate + phosphoenolpyruvate = 5-O-(1-carboxyvinyl)-3-phosphoshikimate + phosphate [RHEA:21256]
Step 7 of 7: chorismate synthase (EC 4.2.3.5). Genes: aroC (Metig_0391, F6BB62)
  5-O-(1-carboxyvinyl)-3-phosphoshikimate = chorismate + phosphate [RHEA:21020]
